Carbohydrate metabolism > nucleotide sugar biosynthesis > GDP-D-mannose biosynthesis > GDP-D-mannose pyrophosphorylase activator (KONJAC)
Olea europaea, MapMan bin assignment (PLAZA 5.0)

Identifier: 3.13.1.2
Parent bin: Carbohydrate metabolism > nucleotide sugar biosynthesis > GDP-D-mannose biosynthesis

Genes assigned to this bin (3):
- Oeu005049.1
- Oeu022177.1
- Oeu024663.1
